Tetrahydrofolate biosynthesis in Collinsella tanakaei YIT 12063

Class: Cofactor biosynthesis. Proteins placed by automatic annotation (unreviewed entries).

Sub-pathway: 2-amino-4-hydroxy-6-hydroxymethyl-7,8-dihydropteridine diphosphate from 7,8-dihydroneopterin triphosphate
Step 3 of 4: dihydroneopterin aldolase (EC 4.1.2.25). Genes: HMPREF9452_00056 (G1WFE3)
  7,8-dihydroneopterin = 6-hydroxymethyl-7,8-dihydropterin + glycolaldehyde [RHEA:10540]

Sub-pathway: 7,8-dihydrofolate from 2-amino-4-hydroxy-6-hydroxymethyl-7,8-dihydropteridine diphosphate and 4-aminobenzoate
Step 1 of 2: dihydropteroate synthase (EC 2.5.1.15); 2-amino-4-hydroxy-6-hydroxymethyldihydropteridine diphosphokinase (EC 2.7.6.3). Genes: HMPREF9452_01044 (G1WI81)
  (7,8-dihydropterin-6-yl)methyl diphosphate + 4-aminobenzoate = 7,8-dihydropteroate + diphosphate [RHEA:19949]
  6-hydroxymethyl-7,8-dihydropterin + ATP = (7,8-dihydropterin-6-yl)methyl diphosphate + AMP + H(+) [RHEA:11412]

Not placed at a step:
Other members. Genes: HMPREF9452_00502 (G1WGN9)
